MapMan bin: Vesicle trafficking > endocytic trafficking > ESCRT-mediated sorting > ESCRT-III complex > component VPS24
Species: Glycine max
Database: MapMan bin assignment (PLAZA 5.0)
Identifier: 22.4.1.3.4
Parent bin: Vesicle trafficking > endocytic trafficking > ESCRT-mediated sorting > ESCRT-III complex

Genes assigned to this bin (4):
- LOC100797244 (vacuolar protein sorting-associated protein 24 homolog 1-like)
- LOC100780989 (vacuolar protein sorting-associated protein 24 homolog 1-like)
- LOC100817500 (vacuolar protein sorting-associated protein 24 homolog 1)
- LOC100781929 (vacuolar protein sorting-associated protein 24 homolog 1)
